Pathway: Pyrimidine metabolism - Pseudarthrobacter chlorophenolicus
KEGG pathway ach00240
Organism: Pseudarthrobacter chlorophenolicus (Prokaryotes > Bacteria > Actinomycetota > Pseudarthrobacter)
Derived from the reference map by orthology, which does not show that the pathway is active here.
Class: Metabolism > Nucleotide metabolism

Pyrimidine ribonucleotide biosynthesis, UMP => UDP/UTP,CDP/CTP (module M00052, complete in this genome):
1. UMP <=> UDP. ATP + UMP <=> ADP + UDP (R00158, EC 2.7.4.22). Catalysed by uridylate kinase: Achl_1386.
2. UDP <=> UTP. ATP + UDP <=> ADP + UTP (R00156, EC 2.7.4.6). Catalysed by nucleoside-diphosphate kinase: Achl_2149.
3. UTP => CTP. ATP + UTP + Ammonia <=> ADP + Orthophosphate + CTP (R00571, EC 6.3.4.2). Catalysed by CTP synthase: Achl_1518. Alternatively: ATP + UTP + L-Glutamine + H2O <=> ADP + Orthophosphate + CTP + L-Glutamate (R00573, EC 6.3.4.2). Catalysed by CTP synthase: Achl_1518.
4. CTP <=> CDP. ATP + CDP <=> ADP + CTP (R00570, EC 2.7.4.6). Catalysed by nucleoside-diphosphate kinase: Achl_2149.

De novo pyrimidine biosynthesis, glutamine (+ PRPP) => UMP (module M00051, partly present):
1. L-Glutamine => Carbamoyl phosphate. 2 ATP + L-Glutamine + HCO3- + H2O <=> 2 ADP + Orthophosphate + L-Glutamate + Carbamoyl phosphate (R00575, EC 6.3.5.5). Catalysed by carbamoyl-phosphate synthase large subunit: Achl_1999; carbamoyl-phosphate synthase small subunit: Achl_2000.
2. Carbamoyl phosphate => N-Carbamoyl-L-aspartate. Carbamoyl phosphate + L-Aspartate <=> Orthophosphate + N-Carbamoyl-L-aspartate (R01397, EC 2.1.3.2). Catalysed by aspartate carbamoyltransferase catalytic subunit: Achl_2003.
3. N-Carbamoyl-L-aspartate <=> (S)-Dihydroorotate. (S)-Dihydroorotate + H2O <=> N-Carbamoyl-L-aspartate (R01993, EC 3.5.2.3). Catalysed by dihydroorotase: Achl_2002.
4. (S)-Dihydroorotate <=> Orotate. (S)-Dihydroorotate + Quinone <=> Orotate + Hydroquinone (R01868, EC 1.3.5.2). Catalysed by dihydroorotate dehydrogenase: Achl_1958.
5. Orotate + 5-Phospho-alpha-D-ribose 1-diphosphate <=> Orotidine 5'-phosphate. Orotidine 5'-phosphate + Diphosphate <=> Orotate + 5-Phospho-alpha-D-ribose 1-diphosphate (R01870, EC 2.4.2.10). Catalysed by orotate phosphoribosyltransferase: Achl_0652.
6. Orotidine 5'-phosphate => UMP. Orotidine 5'-phosphate <=> UMP + CO2 (R00965, EC 4.1.1.23). Catalysed by orotidine-5'-phosphate decarboxylase: Achl_1998.

Further reactions:
dUDP <=> dUTP. ATP + dUDP <=> ADP + dUTP (R02331, EC 2.7.4.6). Catalysed by nucleoside-diphosphate kinase: Achl_2149.
dTDP <=> dTTP. ATP + dTDP <=> ADP + dTTP (R02093, EC 2.7.4.6). Catalysed by nucleoside-diphosphate kinase: Achl_2149.
UMP => Uridine. UMP + H2O <=> Uridine + Orthophosphate (R00963, EC 3.1.3.5). Catalysed by 5'-nucleotidase: Achl_0825.
dUMP => Deoxyuridine. dUMP + H2O <=> Deoxyuridine + Orthophosphate (R02102, EC 3.1.3.5). Catalysed by 5'-nucleotidase: Achl_0825.
dTMP => Thymidine. dTMP + H2O <=> Thymidine + Orthophosphate (R01569, EC 3.1.3.5). Catalysed by 5'-nucleotidase: Achl_0825.
dTTP => dTMP. dTTP + H2O <=> dTMP + Diphosphate (R11323, EC 3.6.1.-). Catalysed by nucleoside triphosphate pyrophosphatase: Achl_1318.
UTP => UMP. UTP + H2O <=> UMP + Diphosphate (R00662, EC 3.6.1.-). Catalysed by nucleoside triphosphate pyrophosphatase: Achl_1318.
CTP => CMP. CTP + H2O <=> CMP + Diphosphate (R00515, EC 3.6.1.-). Catalysed by nucleoside triphosphate pyrophosphatase: Achl_1318.
CMP => Cytidine. CMP + H2O <=> Cytidine + Orthophosphate (R00511, EC 3.1.3.5). Catalysed by 5'-nucleotidase: Achl_0825.
CMP <=> CDP. ATP + CMP <=> ADP + CDP (R00512, EC 2.7.4.25). Catalysed by CMP/dCMP kinase: Achl_1536.
dCDP <=> dCTP. ATP + dCDP <=> ADP + dCTP (R02326, EC 2.7.4.6). Catalysed by nucleoside-diphosphate kinase: Achl_2149.
dCMP => Deoxycytidine. dCMP + H2O <=> Deoxycytidine + Orthophosphate (R01664, EC 3.1.3.5). Catalysed by 5'-nucleotidase: Achl_0825.
dCMP <=> dCDP. ATP + dCMP <=> ADP + dCDP (R01665, EC 2.7.4.25). Catalysed by CMP/dCMP kinase: Achl_1536.
2'-Deoxy-5-hydroxymethylcytidine-5'-diphosphate => 2'-Deoxy-5-hydroxymethylcytidine-5'-triphosphate. 2'-Deoxy-5-hydroxymethylcytidine-5'-diphosphate + ATP <=> 2'-Deoxy-5-hydroxymethylcytidine-5'-triphosphate + ADP (R00139, EC 2.7.4.6). Catalysed by nucleoside-diphosphate kinase: Achl_2149.

Other genes on the map:
Achl_4221: 5 nucleotidase deoxy cytosolic type

Modules complete in this genome:
Pyrimidine ribonucleotide biosynthesis, UMP => UDP/UTP,CDP/CTP (M00052)
Deoxyribonucleotide biosynthesis, ADP/GDP/CDP/UDP => dATP/dGTP/dCTP/dUTP (M00053)
Pyrimidine deoxyribonucleotide biosynthesis, UDP => dTTP (M00938)
